Organism: Coffea canephora
Source: MapMan bin assignment (PLAZA 5.0)

Transcription factor (2):
Cc02_g24840 Cc08_g12080

Regulatory factor (1):
Cc10_g04030

Regulatory factor (1):
Cc09_g01670

E3 ubiquitin protein ligase (3):
Cc06_g01340, Cc01_g14240, Cc10_g05330

MapMan bin: Cell cycle organisation > germline development > male germ cell division
Identifier: 13.7.1
Parent bin: Cell cycle organisation > germline development
Child terms with annotated genes: Cell cycle organisation > germline development > male germ cell division > transcription factor (DUO1) (2); Cell cycle organisation > germline development > male germ cell division > regulatory factor (DAZ) (1); Cell cycle organisation > germline development > male germ cell division > regulatory factor (DUO3) (1); Cell cycle organisation > germline development > male germ cell division > E3 ubiquitin protein ligase (APD) (3)
